Lipoprotein biosynthesis (signal peptide cleavage) in Gracilibacillus orientalis

Class: Protein modification. Proteins placed by automatic annotation (unreviewed entries).

Other members. Genes: lspA (SAMN04487943_10697, A0A1I4M8V9)
